Taurine and hypotaurine metabolism - Myxococcus fulvus
KEGG pathway mfb00430
Organism: Myxococcus fulvus (Prokaryotes > Bacteria > Myxococcota > Myxococcus)
Genes are placed on KEGG's reference pathway by orthology. The organism may not use every step.
Class: Metabolism > Metabolism of other amino acids

Reactions:
* L-Cysteine => 3-Sulfino-L-alanine. L-Cysteine + Oxygen <=> 3-Sulfino-L-alanine (R00893, EC 1.13.11.20). Catalysed by cysteine dioxygenase: MFUL124B02_05320.
* L-Cysteate => Taurine. L-Cysteate <=> Taurine + CO2 (R01682, EC 4.1.1.15). Catalysed by glutamate decarboxylase: MFUL124B02_10000.
* Taurine => 5-L-Glutamyl-taurine. (5-L-Glutamyl)-peptide + Taurine <=> Peptide + 5-L-Glutamyl-taurine (R01687, EC 2.3.2.2). Catalysed by gamma-glutamyltranspeptidase / glutathione hydrolase: MFUL124B02_07760.
* L-Alanine <=> Pyruvate. L-Alanine + NAD+ + H2O <=> Pyruvate + Ammonia + NADH + H+ (R00396, EC 1.4.1.1). Catalysed by alanine dehydrogenase: MFUL124B02_20460; alanine dehydrogenase: MFUL124B02_43095.
* 3-Sulfino-L-alanine => Hypotaurine. 3-Sulfino-L-alanine <=> Hypotaurine + CO2 (R02466, EC 4.1.1.15). Catalysed by glutamate decarboxylase: MFUL124B02_10000.
